Roseitalea-porphyridii (paromita98/RECONSTRUCTION-OF-GENOME-SCALE-METABOLIC-MODEL): L-aspartate degradation II
Organism: Roseitalea porphyridii
8 reactions and 5 genes.

1. (S)-malate:NAD+ oxidoreductase, EC 1.1.1.37
   NAD + L-Malate <-> H+ + NADH + Oxaloacetate  (cytosol)
   Genes: NZ_CP036532_1_59208_60149

2. L-Aspartate:2-oxoglutarate aminotransferase, EC 2.6.1.1
   2-Oxoglutarate + L-Aspartate <-> L-Glutamate + Oxaloacetate  (cytosol)
   Genes: NZ_CP036532_1_2778055_2776874 or NZ_CP036532_1_3059299_3058163

3. L-Phenylalanine:2-oxoglutarate aminotransferase, EC 2.6.1.1, 2.6.1.57, 2.6.1.27
   2-Oxoglutarate + L-Phenylalanine <-> L-Glutamate + Phenylpyruvate  (cytosol)
   Genes: NZ_CP036532_1_2003136_2001997 or NZ_CP036532_1_2778055_2776880 or NZ_CP036532_1_3059299_3058163

4. L-Tyrosine:2-oxoglutarate aminotransferase, EC 2.6.1.1
   2-Oxoglutarate + L-Tyrosine <-> L-Glutamate + p-hydroxyphenylpyruvate  (cytosol)
   Genes: NZ_CP036532_1_2003136_2001997 or NZ_CP036532_1_2778055_2776874 or NZ_CP036532_1_3059299_3058163

5. L-Cysteine:2-oxoglutarate aminotransferase, EC 2.6.1.1
   2-Oxoglutarate + L-Cysteine <-> L-Glutamate + Mercaptopyruvate  (cytosol)
   Genes: NZ_CP036532_1_2778055_2776874 or NZ_CP036532_1_3059299_3058163

6. L-Cysteate:2-oxoglutarate aminotransferase, EC 2.6.1.1
   2-Oxoglutarate + L-Cysteate <-> L-Glutamate + 3-Sulfopyruvate  (cytosol)
   Genes: NZ_CP036532_1_2778055_2776874 or NZ_CP036532_1_3059299_3058163

7. 3-Sulfino-L-alanine:2-oxoglutarate aminotransferase, EC 2.6.1.1
   2-Oxoglutarate + 3-Sulfinoalanine <-> L-Glutamate + 3-Sulfinopyruvate  (cytosol)
   Genes: NZ_CP036532_1_2778055_2776874 or NZ_CP036532_1_3059299_3058163

8. L-erythro-4-Hydroxyglutamate:2-oxoglutarate aminotransferase, EC 2.6.1.1
   2-Oxoglutarate + (2S,4R)-2-amino-4-hydroxypentanedioate <-> L-Glutamate + (2R)-2-hydroxy-4-oxopentanedioate  (cytosol)
   Genes: NZ_CP036532_1_2778055_2776874 or NZ_CP036532_1_3059299_3058163